Organism: Cucumis sativus
Source: MapMan bin assignment (MapMan store resource 536)

Genes assigned to this bin (1):
- csav3_6g015220

MapMan bin: Protein homeostasis > ubiquitin-proteasome system > ubiquitin-fold protein conjugation > ubiquitin conjugation (ubiquitylation) > ubiquitin-ligase E3 activities > RING-domain E3 ligase activities > E3 ubiquitin ligase (FLY)
Identifier: 19.2.2.1.4.3.8
Parent bin: Protein homeostasis > ubiquitin-proteasome system > ubiquitin-fold protein conjugation > ubiquitin conjugation (ubiquitylation) > ubiquitin-ligase E3 activities > RING-domain E3 ligase activities
